Siroheme biosynthesis in Bacillus solimangrovi

Class: Porphyrin-containing compound metabolism. Proteins placed by automatic annotation (unreviewed entries).

Sub-pathway: sirohydrochlorin from precorrin-2
Step 1 of 1: precorrin-2 dehydrogenase (EC 1.3.1.76). Genes: BFG57_13305 (A0A1E5LGE5)
  precorrin-2 + NAD(+) = sirohydrochlorin + NADH + 2 H(+) [RHEA:15613]
